Organism: Marchantia polymorpha
Source: MapMan bin assignment (PLAZA 5.0)

Genes assigned to this bin (1):
- Mapoly0088s0090

MapMan bin: RNA processing > RNA surveillance > mRNA deadenylation-dependent decay > mRNA decapping complex > regulatory component DCP5
Identifier: 16.4.2.2.3
Parent bin: RNA processing > RNA surveillance > mRNA deadenylation-dependent decay > mRNA decapping complex
